MapMan bin: Chromatin organisation > histone chaperone activities > CAF1 histone chaperone complex > component CAF1a/FAS1
Species: Marchantia polymorpha
Database: MapMan bin assignment (MapMan store resource 538)
Identifier: 12.2.1.1
Parent bin: Chromatin organisation > histone chaperone activities > CAF1 histone chaperone complex

Genes assigned to this bin (1):
- mapoly0189s0010
